One subsystem of 187982.4 (emmamglass/ProbioticsAndWomensHealth), a genome-scale metabolic model of Amycolatopsis palatopharyngis: 25 reactions and 55 genes.
The model file names no subsystems; reactions are grouped by the subsystem or pathway that their identifiers have in BiGG, VMH, KEGG or MetaCyc, so a group may be only a fragment of its pathway.
The model names genes by KEGG entries, such as llp:GH975_03455. These are probably homologs, not this organism's own genes.

1. ATP:2-dehydro-3-deoxy-D-gluconate 6-phosphotransferase, EC 2.7.1.45
   2-keto-3-deoxygluconate + ATP ⇌ ADP + H+ + 2-Dehydro-3-deoxy-D-galactonate 6-phosphate  (cytosol)
   Genes: llp:GH975_03455 or sls:SLINC_1238 or aab:A4R43_14400 or sct:SCAT_3869

2. D-glucose:ubiquinone oxidoreductase, EC 1.1.5.2
   Q + ALPHA-D-GLUCOSE ⇌ Gluconolactone + QH2  (cytosol)
   Genes: tth:TT_C0202 or rba:RB10127 or nfn:NFRAN_2094

3. beta-D-Glucose:NADP+ 1-oxoreductase, EC 1.1.1.119, 1.1.1.47
   NADP + beta-D-Glucose ⇌ NADPH + H+ + Gluconolactone  (cytosol)
   Genes: neo:CYG48_16900 or pig:EGT29_20780

4. beta-D-Glucose:NAD+ 1-oxoreductase, EC 1.1.1.118, 1.1.1.47
   NAD + beta-D-Glucose ⇌ NADH + H+ + Gluconolactone  (cytosol)
   Genes: neo:CYG48_16900 or pig:EGT29_20780

5. D-Glucono-1,5-lactone lactonohydrolase, EC 3.1.1.17
   H2O + Gluconolactone ⇌ GLCN + H+  (cytosol)
   Genes: pmob:HG718_02890 or mut:GVT53_12970

6. Gluconokinase, EC 2.7.1.12
   ATP + GLCN ⇌ ADP + H+ + 6-Phospho-D-gluconate  (cytosol)
   Genes: bomb:GT348_02310 or pall:UYA_13135 or aja:AJAP_33810

7. 6-Phospho-D-gluconate hydro-lyase(2-dehydro-3-deoxy-6-phospho-D-gluconate-forming), EC 4.2.1.12
   6-Phospho-D-gluconate → 2-Dehydro-3-deoxy-D-galactonate 6-phosphate + H2O  (cytosol)
   Genes: amq:AMETH_5015

8. Phosphogluconate Dehydrogenase (Decarboxylating), EC 1.1.1.351, 1.1.1.44
   NADP + 6-Phospho-D-gluconate ⇌ D-Ribulose5-phosphate + NADPH + CO2  (cytosol)
   Genes: aab:A4R43_27515 or mkr:MKOR_00050 or amyy:YIM_00020 or snu:SPNA45_01674

9. Erythrose-4-Phosphate Epimerase, EC 5.1.3.1
   D-Ribulose5-phosphate ⇌ D-Xylulose5-phosphate  (cytosol)
   Genes: amyy:YIM_17920 or sen:SACE_2120

10. Transketolase, EC 2.2.1.1
   D-Xylulose5-phosphate + alpha-D-Ribose 5-phosphate ⇌ Sedoheptulose7-phosphate + Glyceraldehyde3-phosphate  (cytosol)
   Genes: acta:C1701_05200 or aja:AJAP_11185 or amq:AMETH_4092 or rfa:A3L23_04943 or apv:Apar_0129 or ssyi:EKG83_38500 or amq:AMETH_4518

11. D-Fructose 6-phosphate:D-glyceraldehyde-3-phosphate glycolaldehyde transferase, EC 2.2.1.1
   D-Xylulose5-phosphate + D-Erythrose4-phosphate ⇌ Glyceraldehyde3-phosphate + 6-O-phosphonato-beta-D-fructofuranose  (cytosol)
   Genes: acta:C1701_05200 or aja:AJAP_11185 or amq:AMETH_4092 or rfa:A3L23_04943 or apv:Apar_0129 or ssyi:EKG83_38500 or amq:AMETH_4518

12. 2-Dehydro-3-Deoxy-D-Gluconate-6-Phosphate D-Glyceraldehyde-3-Phosphate-Lyase, EC 4.1.2.-, 4.1.2.14
   2-Keto-3-deoxy-6-phosphogluconate ⇌ Pyruvate + Glyceraldehyde3-phosphate  (cytosol)
   Genes: kal:KALB_6685 or tfu:Tfu_0188

13. 2-Deoxy-D-Ribose-5-Phosphate Acetaldehyde-Lyase (D-Glyceraldehyde-3-Phosphate-Forming), EC 4.1.2.4
   deoxyribose-5-phosphate ⇌ Acetaldehyde + Glyceraldehyde3-phosphate  (cytosol)
   Genes: aab:A4R43_34845 or tid:Thein_0176

14. Transaldolase, EC 2.2.1.2
   Glyceraldehyde3-phosphate + Sedoheptulose7-phosphate ⇌ D-fructose-6-phosphate + D-Erythrose4-phosphate  (cytosol)
   Genes: aab:A4R43_04965

15. D-Arabino-Hex-3-Ulose-6-Phosphate Isomerase, EC 5.3.1.27
   D-arabino-6-Phospho-hex-3-ulose ⇌ 6-O-phosphonato-beta-D-fructofuranose  (cytosol)
   Genes: mhu:Mhun_0647 or amq:AMETH_4517

16. 5-phosphoribose isomerase, EC 5.3.1.6
   ribose-5-phosphate ⇌ D-Ribulose5-phosphate  (cytosol)
   Genes: aori:SD37_31525 or sace:GIY23_06190 or amyc:CU254_36085

17. D-Arabino-Hex-3-Ulose-6-Phosphate Formaldehyde-Lyase (D-Ribulose-5-Phosphate-Forming), EC 4.1.2.43
   Formaldehyde + D-Ribulose5-phosphate ⇌ D-arabino-6-Phospho-hex-3-ulose  (cytosol)
   Genes: mhu:Mhun_0647 or amq:AMETH_4519

18. 6-Phosphogluconolactonase, EC 3.1.1.31
   6-phospho-D-glucono-1-5-lactone + H2O ⇌ H+ + 6-Phospho-D-gluconate  (cytosol)
   Genes: amyy:YIM_18055 or aab:A4R43_14420

19. D-glucose:NADP+ 1-oxidoreductase, EC 1.1.1.119
   NADP + ALPHA-D-GLUCOSE ⇌ NADPH + H+ + Gluconolactone  (cytosol)
   Genes: abri:DFR85_11645

20. Ribokinase, EC 2.7.1.15
   D-Ribose + ATP ⇌ ADP + H+ + ribose-5-phosphate  (cytosol)
   Genes: mtem:GCE86_13075 or sace:GIY23_12265 or mim:AKG07_10910 or sera:Ser39006_001455 or pdx:Psed_2165 or erz:ER308_05415 or amyb:BKN51_32675 or pvg:CRN77_11395 or rrs:RoseRS_1580

21. 5-phosphoribose pyrophosphorylase, EC 2.7.6.1
   ATP + ribose-5-phosphate ⇌ AMP + H+ + PRPP  (cytosol)
   Genes: pmad:BAY61_26980

22. Deoxyribokinase, EC 2.7.1.15
   deoxyribose-5-phosphate + ADP + H+ ⇌ Thyminose + ATP  (cytosol)
   Genes: mtem:GCE86_13075 or sace:GIY23_12265 or mim:AKG07_10910 or sera:Ser39006_001455 or pdx:Psed_2165 or erz:ER308_05415 or amyb:BKN51_32675 or pvg:CRN77_11395 or rrs:RoseRS_1580

23. ATP:(R)-glycerate 2-phosphotransferase, EC 2.7.1.-, 2.7.1.165, 2.7.1.31
   ATP + Glycerate ⇌ ADP + H+ + 2-Phospho-D-glycerate  (cytosol)
   Genes: aori:SD37_29545

24. Phosphoglucomutase, EC 5.4.2.2, 5.4.2.7
   Ribose 1-phosphate ⇌ alpha-D-Ribose 5-phosphate  (cytosol)
   Genes: salx:SALLE_v1c03860

25. 6-phosphoglucose dehydrogenase, EC 1.1.1.49
   NADP + beta-D-Glucose 6-phosphate ⇌ NADPH + H+ + 6-phospho-D-glucono-1-5-lactone  (cytosol)
   Genes: sacc:EYD13_09095

Subsystem: Pentose phosphate pathway